EMBL GEMs Herminiimonas arsenicoxydans: Valine, leucine, and isoleucine metabolism
Organism: Herminiimonas arsenicoxydans
15 reactions and 14 genes.
The model file names no subsystems; reactions are grouped by the subsystem or pathway that their identifiers have in BiGG, VMH, KEGG or MetaCyc, so a group may be only a fragment of its pathway.

1. Acetolactate synthase (ACLS), EC 2.2.1.6
   H+ + 2 Pyruvate -> (S)-2-Acetolactate + CO2  (cytosol)
   Genes: WP_011870748.1 and WP_011870749.1

2. Ketol-acid reductoisomerase (2,3-dihydroxy-3-methylbutanoate) (KARA1), EC 1.1.1.86
   (R)-2,3-Dihydroxy-3-methylbutanoate + NADP+ <-> (S)-2-Acetolactate + H+ + NADPH  (cytosol)
   Genes: WP_011870750.1

3. Dihydroxy-acid dehydratase (2,3-dihydroxy-3-methylbutanoate) (DHAD1), EC 4.2.1.9
   (R)-2,3-Dihydroxy-3-methylbutanoate -> 3-Methyl-2-oxobutanoate + H2O  (cytosol)
   Genes: WP_011870269.1 or WP_011870401.1

4. 2-isopropylmalate synthase (IPPS), EC 2.3.3.13
   3-Methyl-2-oxobutanoate + Acetyl-CoA + H2O -> 3-Carboxy-3-hydroxy-4-methylpentanoate + CoA + H+  (cytosol)
   Genes: WP_011870753.1 or WP_041322208.1

5. 2-isopropylmalate hydratase (IPPMIb), EC 4.2.1.33
   2-Isopropylmaleate + H2O <-> 3-Carboxy-3-hydroxy-4-methylpentanoate  (cytosol)
   Genes: WP_011870727.1 or (WP_011870307.1 and WP_011870308.1) or (WP_011870727.1 and WP_011870728.1)

6. Valine transaminase (VALTA), EC 2.6.1.6
   2-Oxoglutarate + L-Valine <-> 3-Methyl-2-oxobutanoate + L-Glutamate  (cytosol)
   Genes: WP_011871991.1

7. Isoleucine transaminase (ILETA), EC 2.6.1.42
   2-Oxoglutarate + L-Isoleucine <-> (S)-3-Methyl-2-oxopentanoate + L-Glutamate  (cytosol)
   Genes: WP_011871991.1

8. Leucine transaminase (irreversible) (LEUTAi), EC 2.6.1.67
   4-Methyl-2-oxopentanoate + L-Glutamate -> 2-Oxoglutarate + L-Leucine  (cytosol)
   Genes: WP_011871991.1

9. 3-isopropylmalate dehydrogenase (IPMD), EC 1.1.1.85
   3-Carboxy-2-hydroxy-4-methylpentanoate + NAD+ -> 3-Carboxy-4-methyl-2-oxopentanoate + H+ + NADH  (cytosol)
   Genes: WP_011870729.1

10. 2-Oxo-4-methyl-3-carboxypentanoate decarboxylation (OMCDC), EC 1.1.1.85
   3-Carboxy-4-methyl-2-oxopentanoate + H+ -> 4-Methyl-2-oxopentanoate + CO2  (cytosol)
   Genes: none (spontaneous)

11. 3-isopropylmalate dehydratase (IPPMIa), EC 4.2.1.33
   3-Carboxy-2-hydroxy-4-methylpentanoate <-> 2-Isopropylmaleate + H2O  (cytosol)
   Genes: WP_011870727.1 or (WP_011870307.1 and WP_011870308.1) or (WP_011870727.1 and WP_011870728.1)

12. L-threonine deaminase (THRD_L), EC 4.3.1.19
   L-Threonine -> 2-Oxobutanoate + Ammonium  (cytosol)
   Genes: WP_011872231.1

13. 2-aceto-2-hydroxybutanoate synthase (ACHBS), EC 2.2.1.6
   2-Oxobutanoate + H+ + Pyruvate -> (S)-2-Aceto-2-hydroxybutanoate + CO2  (cytosol)
   Genes: WP_011870748.1 and WP_011870749.1

14. Ketol-acid reductoisomerase (2-Acetolactate) (KARA2), EC 1.1.1.86
   (S)-2-Aceto-2-hydroxybutanoate + H+ + NADPH <-> (R)-2,3-Dihydroxy-3-methylpentanoate + NADP+  (cytosol)
   Genes: WP_011870750.1

15. Dihydroxy-acid dehydratase (2,3-dihydroxy-3-methylpentanoate) (DHAD2), EC 4.2.1.9
   (R)-2,3-Dihydroxy-3-methylpentanoate -> (S)-3-Methyl-2-oxopentanoate + H2O  (cytosol)
   Genes: WP_011870269.1 or WP_011870401.1